Organism: Gaeumannomyces tritici R3-111a-1. Proteins placed by automatic annotation (unreviewed entries).

Member: deoxyhypusine monooxygenase (EC 1.14.99.29). Genes: 20343240 (J3NNC6)
  [eIF5A protein]-deoxyhypusine + AH2 + O2 = [eIF5A protein]-hypusine + A + H2O [RHEA:14101]

Pathway: eIF5A hypusination (protein modification) in Gaeumannomyces tritici R3-111a-1.
